D-myo-inositol (1,4,5)-trisphosphate degradation

Organism: Oryza nivara
Source: OnivaraCyc enzyme list, placed on PMN pathways by enzyme name (computationally predicted pathway/genome database)

Steps:
1. H2O + D-myo-inositol (1,4,5)-trisphosphate => D-myo-inositol (1,4)-bisphosphate + phosphate (EC 3.1.3.56; 3.1.3.56-RXN)
   enzyme: Ins(1,4,5)P3 5-phosphatase, encoded by ONIVA05G24700, ONIVA09G20950, ONIVA08G23930
2. D-myo-inositol (1,4)-bisphosphate + H2O => phosphate + 1D-myo-inositol 4-monophosphate (EC 3.1.3.57; 3.1.3.57-RXN)
   enzyme: inositol 1,4-bisphosphate 1-phosphatase, encoded by ONIVA06G20390
3. 1D-myo-inositol 4-monophosphate + H2O => myo-inositol + phosphate (EC 3.1.3.25; RXN-10952)
   no enzyme is linked to this step in the database

Genes (4): ONIVA05G24700, ONIVA09G20950, ONIVA08G23930, ONIVA06G20390

Identifier: PWY-6363
Pathway class: Cyclitol Degradation
Linked pathways: myo-inositol -> 3-phosphoinositide biosynthesis -> D-myo-inositol (1,4,5)-trisphosphate biosynthesis; D-myo-inositol (1,4,5)-trisphosphate -> D-myo-inositol (1,4,5)-trisphosphate biosynthesis
Evidence in the reference record: computational

Summary (from the reference record of this pathway):
Summary from MetaCyc: D-myo-inositol (1,4,5)-trisphosphate is a secondary messenger molecule used in signal transduction and lipid signaling in eukaryotic cells. It mediates the biological response of a large number of hormones and neurotransmitters in target cells by regulating calcium release from intracellular stores. D-myo-inositol (1,4,5)-trisphosphate is synthesized by hydrolysis of phosphatidylinositol 4,5-bisphosphate (PIP2), a phospholipid that is located in the plasma membrane, by the action of phospholipase C, as described in D-myo-inositol (1,4,5)-trisphosphate biosynthesis. Once formed, the levels of D-myo-inositol (1,4,5)-trisphosphate are tightly regulated by two mechanisms. In the first mechanism, which is described in this pathway, the compound is dephosphorylated in three successive steps, via D-myo-inositol (1,4)-bisphosphate and 1D-myo-inositol 4-monophosphate [PMID 6285891, 6095097], providing myo-inositol that can be recycled to the plasma membrane as posphatidylinositol. In the second mechanism, D-myo-inositol (1,4,5)-trisphosphate is phosphorylated further to generate additional phosphoinositol compounds, many of which play key roles in various cellular processes (see D-myo-inositol (1,3,4)-trisphosphate biosynthesis).
